Organism: Homo sapiens
Evidence: text mining, prediction, high-throughput screens or automatic expansion of pathway diagrams; not curated as such by hand

Text-mined or predicted regulation:
- RUNX1 (Runt-related transcription factor 1) induces transcription of [this gene product] [ExTRI; PMID 22253804]
- Transcription factors without a cited paper, each regulates transcription of [this gene product]: CEBPA [JASPAR, PAZAR, DoRothEA confidence C]; CTCF [ENCODE-proximal, PAZAR, DoRothEA confidence D]; E2F1, EGR1, ESR1, ETS1, TFAP2C, ZNF263 [PAZAR, DoRothEA confidence D]; FOS [HOCOMOCO, PAZAR, DoRothEA confidence C]

Target: FXYD2
Identifier: P54710
Protein name: Sodium/potassium-transporting ATPase subunit gamma